Organism: Blastomyces percursus. Proteins placed by automatic annotation (unreviewed entries).

Sub-pathway: S-methyl-5-thio-alpha-D-ribose 1-phosphate from S-methyl-5'-thioadenosine (phosphorylase route)
Step 1 of 1: S-methyl-5'-thioadenosine phosphorylase (EC 2.4.2.28). Genes: ACJ73_00678 (A0A1J9RH80)
  S-methyl-5'-thioadenosine + phosphate = 5-(methylsulfanyl)-alpha-D-ribose 1-phosphate + adenine [RHEA:11852]

Sub-pathway: L-methionine from S-methyl-5-thio-alpha-D-ribose 1-phosphate
Step 1 of 6: S-methyl-5-thioribose-1-phosphate isomerase (EC 5.3.1.23). Genes: MRI1 (ACJ73_03420, A0A1J9RB59)
  5-(methylsulfanyl)-alpha-D-ribose 1-phosphate = 5-(methylsulfanyl)-D-ribulose 1-phosphate [RHEA:19989]
Step 2 of 6: methylthioribulose 1-phosphate dehydratase (EC 4.2.1.109). Genes: MDE1 (ACJ73_00085, A0A1J9QJ87)
  5-(methylsulfanyl)-D-ribulose 1-phosphate = 5-methylsulfanyl-2,3-dioxopentyl phosphate + H2O [RHEA:15549]
Step 5 of 6: acireductone dioxygenase (Fe(2+)-requiring) (EC 1.13.11.54); acireductone dioxygenase (Ni(2+)-requiring) (EC 1.13.11.53). Genes: ADI1 (ACJ73_06660, A0A1J9Q1L9)
  1,2-dihydroxy-5-(methylsulfanyl)pent-1-en-3-one + O2 = 4-methylsulfanyl-2-oxobutanoate + formate + 2 H(+) [RHEA:24504]
  1,2-dihydroxy-5-(methylsulfanyl)pent-1-en-3-one + O2 = 3-(methylsulfanyl)propanoate + CO + formate + 2 H(+) [RHEA:14161]

Pathway: L-methionine biosynthesis via salvage pathway (amino-acid biosynthesis) in Blastomyces percursus.
